# Smpd4
Organism: Mus musculus (translated from human by orthology)
Evidence: text mining, prediction, high-throughput screens or automatic expansion of pathway diagrams; not curated as such by hand
Identifier: Q6ZPR5
Protein name: Sphingomyelin phosphodiesterase 4

Text-mined or predicted regulation:
- Tp53 (Cellular tumor antigen p53) represses transcription of Smpd4 [GEREDB; PMID 18505924]
- Transcription factors without a cited paper, each regulates transcription of Smpd4: Ctcf, Ets1, Foxp1, Tfap2c [PAZAR, DoRothEA confidence D]; E2f4 [ARACNe-GTEx, PAZAR, DoRothEA confidence D]